Organism: Aegilops tauschii
Source: MapMan bin assignment (PLAZA 5.0)

Genes assigned to this bin (1):
- AET2Gv20222000

MapMan bin: RNA processing > organelle machinery > RNA modification > C-to-U RNA editing > PPR-type RNA editing factor activities > RNA editing factor (PPME)
Identifier: 16.11.3.3.4.58
Parent bin: RNA processing > organelle machinery > RNA modification > C-to-U RNA editing > PPR-type RNA editing factor activities
